MapMan bin: Cell cycle organisation > cytokinesis > cell-plate formation > SNARE cell-plate vesicle fusion complex
Species: Helianthus annuus
Database: MapMan bin assignment (PLAZA 5.0)
Identifier: 13.4.2.3
Parent bin: Cell cycle organisation > cytokinesis > cell-plate formation
Child terms with annotated genes: Cell cycle organisation > cytokinesis > cell-plate formation > SNARE cell-plate vesicle fusion complex > Qa-SNARE component KNOLLE (2); Cell cycle organisation > cytokinesis > cell-plate formation > SNARE cell-plate vesicle fusion complex > Qb-SNARE component NPSN11 (1); Cell cycle organisation > cytokinesis > cell-plate formation > SNARE cell-plate vesicle fusion complex > Qc-SNARE component SYP71 (3); Cell cycle organisation > cytokinesis > cell-plate formation > SNARE cell-plate vesicle fusion complex > R-SNARE component VAMP721/VAMP722 (18)

Cell cycle organisation > cytokinesis > cell-plate formation > SNARE cell-plate vesicle fusion complex > Qa-SNARE component KNOLLE (2):
HanXRQChr13g0424441, HanXRQChr03g0092351

Cell cycle organisation > cytokinesis > cell-plate formation > SNARE cell-plate vesicle fusion complex > Qb-SNARE component NPSN11 (1):
- HanXRQChr17g0535691

Cell cycle organisation > cytokinesis > cell-plate formation > SNARE cell-plate vesicle fusion complex > Qc-SNARE component SYP71 (3):
HanXRQChr13g0399691, HanXRQChr15g0491731, HanXRQChr02g0052111

Cell cycle organisation > cytokinesis > cell-plate formation > SNARE cell-plate vesicle fusion complex > R-SNARE component VAMP721/VAMP722 (18):
HanXRQChr01g0014661, HanXRQChr04g0110701, HanXRQChr04g0114931, HanXRQChr04g0121981, HanXRQChr04g0121991, HanXRQChr05g0147791, HanXRQChr05g0158661, HanXRQChr06g0169241, HanXRQChr06g0170091, HanXRQChr07g0194251, HanXRQChr10g0279991, HanXRQChr10g0287301, HanXRQChr11g0342041, HanXRQChr11g0342061, HanXRQChr11g0342671, HanXRQChr13g0412561, HanXRQChr15g0468321, HanXRQChr16g0525721
